Glycine, serine, alanine, and threonine metabolism in Roseburia inulinivorans ERR1022345
Subsystem of AGORA2 Roseburia inulinivorans ERR1022345, a genome-scale metabolic model of Roseburia inulinivorans ERR1022345, version 2.01. It holds 14 reactions and 16 genes.

1. aspartate kinase, irreversible (ASPKi)
   L-aspartate + ATP -> 4-Phospho-L-aspartate + ADP  (cytosol)
   Genes: ERR1022345.contigs.RAST.CDS.557

2. aspartate-semialdehyde dehydrogenase (ASAD), EC 1.2.1.11
   L-Aspartate 4-semialdehyde + Nicotinamide adenine dinucleotide phosphate + hydrogenphosphate <-> 4-Phospho-L-aspartate + proton + Nicotinamide adenine dinucleotide phosphate - reduced  (cytosol)
   Genes: ERR1022345.contigs.RAST.CDS.3424

3. Choline sulfate sulfohydrolase (CHOLSH), EC 3.1.6.6
   Choline sulfate + Water -> Choline + proton + sulfate  (cytosol)
   Genes: ERR1022345.contigs.RAST.CDS.2294 or ERR1022345.contigs.RAST.CDS.2302

4. homoserine dehydrogenase (NADH) (HSDx), EC 1.1.1.3
   L-homoserine + Nicotinamide adenine dinucleotide <-> L-Aspartate 4-semialdehyde + proton + Nicotinamide adenine dinucleotide - reduced  (cytosol)
   Genes: ERR1022345.contigs.RAST.CDS.1632

5. homoserine dehydrogenase (NADPH) (HSDy), EC 1.1.1.3
   L-homoserine + Nicotinamide adenine dinucleotide phosphate <-> L-Aspartate 4-semialdehyde + proton + Nicotinamide adenine dinucleotide phosphate - reduced  (cytosol)
   Genes: ERR1022345.contigs.RAST.CDS.1632

6. homoserine kinase (HSK), EC 2.7.1.39
   ATP + L-homoserine -> ADP + proton + O-phosphonato-L-homoserine(2-)  (cytosol)
   Genes: ERR1022345.contigs.RAST.CDS.2570

7. Threonine Synthase (THRS), EC 4.2.3.1
   Water + O-phosphonato-L-homoserine(2-) -> hydrogenphosphate + L-threonine  (cytosol)
   Genes: ERR1022345.contigs.RAST.CDS.2476

8. Threonine aldolase (THRAi)
   L-threonine -> Acetaldehyde + Glycine  (cytosol)
   Genes: ERR1022345.contigs.RAST.CDS.2705

9. L-Threonine Deaminase (THRD_L), EC 4.3.1.19
   L-threonine -> 2-Oxobutanoate + Ammonium  (cytosol)
   Genes: ERR1022345.contigs.RAST.CDS.2086

10. 3-Phospho-D-glycerateNAD+ 2-oxidoreductase (PGCDr), EC 1.1.1.95
   3-Phospho-D-glycerate + Nicotinamide adenine dinucleotide <-> 3-phosphonatooxypyruvate(3-) + proton + Nicotinamide adenine dinucleotide - reduced  (cytosol)
   Genes: ERR1022345.contigs.RAST.CDS.351 or ERR1022345.contigs.RAST.CDS.3340 or ERR1022345.contigs.RAST.CDS.1139

11. Phosphoserine Transaminase (PSERT), EC 2.6.1.52
   3-phosphonatooxypyruvate(3-) + L-glutamate -> 2-Oxoglutarate + O-Phospho-L-serine  (cytosol)
   Genes: ERR1022345.contigs.RAST.CDS.3339 or ERR1022345.contigs.RAST.CDS.1229

12. Phosphoserine Phosphatase (L-Serine) (PSP_L), EC 3.1.3.3
   Water + O-Phospho-L-serine -> hydrogenphosphate + L-serine  (cytosol)
   Genes: ERR1022345.contigs.RAST.CDS.2570

13. glycine hydroxymethyltransferase (GHMT2)
   L-serine + 5,6,7,8-Tetrahydrofolate -> Glycine + Water + 5,10-Methylenetetrahydrofolate  (cytosol)
   Genes: ERR1022345.contigs.RAST.CDS.1007

14. serine-pyruvate aminotransferase (SPTc), EC 2.6.1.51
   Pyruvate + L-serine <-> L-alanine + 3-hydroxypyruvate  (cytosol)
   Genes: unknown gene and ERR1022345.contigs.RAST.CDS.642

Genes: ERR1022345.contigs.RAST.CDS.3424, ERR1022345.contigs.RAST.CDS.557, ERR1022345.contigs.RAST.CDS.2294, ERR1022345.contigs.RAST.CDS.2302, ERR1022345.contigs.RAST.CDS.1007, ERR1022345.contigs.RAST.CDS.1632, ERR1022345.contigs.RAST.CDS.2570, ERR1022345.contigs.RAST.CDS.351, ERR1022345.contigs.RAST.CDS.3340, ERR1022345.contigs.RAST.CDS.1139, ERR1022345.contigs.RAST.CDS.3339, ERR1022345.contigs.RAST.CDS.1229, ERR1022345.contigs.RAST.CDS.642, ERR1022345.contigs.RAST.CDS.2705, ERR1022345.contigs.RAST.CDS.2086, ERR1022345.contigs.RAST.CDS.2476